Protein biosynthesis > translation initiation > eIF2A-eIF5B initiator tRNA carrier complex > component eIF2A
Selaginella moellendorffii, MapMan bin assignment (PLAZA 5.0)

Identifier: 17.4.3.1
Parent bin: Protein biosynthesis > translation initiation > eIF2A-eIF5B initiator tRNA carrier complex

Genes assigned to this bin (1):
- SMO145G0177
